Porphyrin metabolism - Nocardioides mesophilus
KEGG pathway nmes00860
Organism: Nocardioides mesophilus (Prokaryotes > Bacteria > Actinomycetota > Nocardioides)
Genes are placed on KEGG's reference pathway by orthology. The organism may not use every step.
Class: Metabolism > Metabolism of cofactors and vitamins

Porphyrins are a group of chemical compounds with the backbone ring structure consisting of four linked pyrrole units. Metal complexes of porphyrins, as well as those of corrinoids with the one-carbon shorter ring structure, play important biological roles. They include iron-containing heme, magnesium-containing chlorophyll, nickel-containing coenzyme F430 and cobalt-containing cobamide (such as vitamin B12 coenzyme) as shown in this map.

Cobalamin biosynthesis, cobyrinate a,c-diamide => cobalamin (module M00122, complete in this genome)
1. Cob(II)yrinate a,c diamide => Adenosyl cobyrinate a,c diamide. 2 ATP + 2 Cob(II)yrinate a,c diamide + [Reduced NADPH---hemoprotein reductase] <=> 2 Triphosphate + 2 Adenosyl cobyrinate a,c diamide + [Oxidized NADPH---hemoprotein reductase] (R12184, EC 2.5.1.17). Catalysed by cob(I)alamin adenosyltransferase: H9L09_15830; cob(I)alamin adenosyltransferase: cobO (H9L09_19755).
2. Adenosyl cobyrinate a,c diamide => Adenosyl cobyrinate hexaamide. Adenosyl cobyrinate a,c diamide + 4 L-Glutamine + 4 ATP + 4 H2O <=> Adenosyl cobyrinate hexaamide + 4 L-Glutamate + 4 Orthophosphate + 4 ADP (R05225, EC 6.3.5.10). Catalysed by adenosylcobyric acid synthase: H9L09_19750.
3. Adenosyl cobyrinate hexaamide => Adenosyl cobinamide. ATP + Adenosyl cobyrinate hexaamide + (R)-1-Aminopropan-2-ol <=> ADP + Orthophosphate + Adenosyl cobinamide (R07302, EC 6.3.1.10). Catalysed by adenosylcobinamide-phosphate synthase: H9L09_19740.
4. Adenosyl cobinamide => Adenosyl cobinamide phosphate. Adenosyl cobinamide + ATP <=> Adenosyl cobinamide phosphate + ADP (R05221, EC 2.7.1.156). Catalysed by adenosylcobinamide kinase / adenosylcobinamide-phosphate guanylyltransferase: cobU (H9L09_19735). Alternatively: Adenosyl cobinamide + GTP <=> Adenosyl cobinamide phosphate + GDP (R06558, EC 2.7.1.156). Catalysed by adenosylcobinamide kinase / adenosylcobinamide-phosphate guanylyltransferase: cobU.
* Alternative to steps 3-4: Adenosyl cobyrinate hexaamide => Adenosyl cobinamide phosphate. Adenosyl cobyrinate hexaamide + D-1-Aminopropan-2-ol O-phosphate + ATP <=> Adenosyl cobinamide phosphate + ADP + Orthophosphate (R06529, EC 6.3.1.10). Catalysed by adenosylcobinamide-phosphate synthase: H9L09_19740.
5. Adenosyl cobinamide phosphate => Adenosine-GDP-cobinamide. Adenosyl cobinamide phosphate + GTP <=> Adenosine-GDP-cobinamide + Diphosphate (R05222, EC 2.7.7.62). Catalysed by adenosylcobinamide kinase / adenosylcobinamide-phosphate guanylyltransferase: cobU.
6. New starting compound: Dimethylbenzimidazole => N1-(5-Phospho-alpha-D-ribosyl)-5,6-dimethylbenzimidazole. Nicotinate D-ribonucleotide + Dimethylbenzimidazole <=> Nicotinate + N1-(5-Phospho-alpha-D-ribosyl)-5,6-dimethylbenzimidazole + H+ (R04148, EC 2.4.2.21). Catalysed by nicotinate-nucleotide--dimethylbenzimidazole phosphoribosyltransferase: cobT (H9L09_19730).
7. N1-(5-Phospho-alpha-D-ribosyl)-5,6-dimethylbenzimidazole => alpha-Ribazole. N1-(5-Phospho-alpha-D-ribosyl)-5,6-dimethylbenzimidazole + H2O <=> alpha-Ribazole + Orthophosphate (R04594, EC 3.1.3.73). Catalysed by ribonuclease H / adenosylcobalamin/alpha-ribazole phosphatase: H9L09_01940.
8. Adenosine-GDP-cobinamide + alpha-Ribazole => Cobamide coenzyme. Cobamide coenzyme + GMP <=> Adenosine-GDP-cobinamide + alpha-Ribazole (R05223, EC 2.7.8.26). Catalysed by adenosylcobinamide-GDP ribazoletransferase: cobS (H9L09_19725).

Heme biosynthesis, bacteria, glutamyl-tRNA => coproporphyrin III => heme (module M00926, complete in this genome)
1. L-Glutamyl-tRNA(Glu) => (S)-4-Amino-5-oxopentanoate. L-Glutamyl-tRNA(Glu) + NADPH + H+ <=> (S)-4-Amino-5-oxopentanoate + tRNA(Glu) + NADP+ (R04109, EC 1.2.1.70). Catalysed by glutamyl-tRNA reductase: H9L09_11465.
2. (S)-4-Amino-5-oxopentanoate => 5-Aminolevulinate. 5-Aminolevulinate <=> (S)-4-Amino-5-oxopentanoate (R02272, EC 5.4.3.8). Catalysed by glutamate-1-semialdehyde 2,1-aminomutase: hemL (H9L09_11495), H9L09_12315.
3. 5-Aminolevulinate => Porphobilinogen. 2 5-Aminolevulinate <=> Porphobilinogen + 2 H2O (R00036, EC 4.2.1.24). Catalysed by porphobilinogen synthase: hemB (H9L09_11480).
4. Porphobilinogen => Hydroxymethylbilane. 4 Porphobilinogen + H2O <=> Hydroxymethylbilane + 4 Ammonia (R00084, EC 2.5.1.61). Catalysed by hydroxymethylbilane synthase: hemC (H9L09_11470).
5. Hydroxymethylbilane => Uroporphyrinogen III. Hydroxymethylbilane <=> Uroporphyrinogen III + H2O (R03165, EC 4.2.1.75). Catalysed by uroporphyrinogen III methyltransferase / synthase: H9L09_11475.
6. Uroporphyrinogen III => Coproporphyrinogen III. Uroporphyrinogen III <=> Coproporphyrinogen III + 4 CO2 (R03197, EC 4.1.1.37). Catalysed by uroporphyrinogen decarboxylase: hemE (H9L09_18495).
7. Coproporphyrinogen III => Coproporphyrin III. Coproporphyrinogen III + 3 Oxygen <=> Coproporphyrin III + 3 Hydrogen peroxide (R04178, EC 1.3.3.15). Catalysed by protoporphyrinogen/coproporphyrinogen III oxidase: hemG (H9L09_18505).
8. Coproporphyrin III => Fe-coproporphyrin III. Fe-coproporphyrin III + 2 H+ <=> Coproporphyrin III + Fe2+ (R11329, EC 4.99.1.9). Catalysed by protoporphyrin/coproporphyrin ferrochelatase: H9L09_00245.
9. Fe-coproporphyrin III => Heme. Fe-coproporphyrin III + 2 Hydrogen peroxide <=> Heme + 2 CO2 + 4 H2O (R11522, EC 1.3.98.5). Catalysed by hydrogen peroxide-dependent heme synthase: H9L09_18510.

Siroheme biosynthesis, glutamyl-tRNA => siroheme (module M00846, complete in this genome)
1. L-Glutamyl-tRNA(Glu) => (S)-4-Amino-5-oxopentanoate. Reaction R04109 (H9L09_11465), as in step 1 of module M00926.
2. (S)-4-Amino-5-oxopentanoate => 5-Aminolevulinate. Reaction R02272 (hemL, H9L09_12315), as in step 2 of module M00926.
3. 5-Aminolevulinate => Porphobilinogen. Reaction R00036 (hemB), as in step 3 of module M00926.
4. Porphobilinogen => Hydroxymethylbilane. Reaction R00084 (hemC), as in step 4 of module M00926.
5. Hydroxymethylbilane => Uroporphyrinogen III. Reaction R03165 (H9L09_11475), as in step 5 of module M00926.
6. Uroporphyrinogen III => Precorrin 2. 2 S-Adenosyl-L-methionine + Uroporphyrinogen III <=> 2 S-Adenosyl-L-homocysteine + Precorrin 2 (R03194, EC 2.1.1.107). Catalysed by uroporphyrin-III C-methyltransferase / precorrin-2 dehydrogenase / sirohydrochlorin ferrochelatase: cobA (H9L09_20890); uroporphyrinogen III methyltransferase / synthase: H9L09_11475.
7. Precorrin 2 => Sirohydrochlorin. Precorrin 2 + NAD+ <=> Sirohydrochlorin + NADH + H+ (R03947, EC 1.3.1.76). Catalysed by uroporphyrin-III C-methyltransferase / precorrin-2 dehydrogenase / sirohydrochlorin ferrochelatase: cobA.
8. Sirohydrochlorin => Siroheme. Siroheme + 2 H+ <=> Fe2+ + Sirohydrochlorin (R02864, EC 4.99.1.4). Catalysed by uroporphyrin-III C-methyltransferase / precorrin-2 dehydrogenase / sirohydrochlorin ferrochelatase: cobA.

Heme biosynthesis, plants and bacteria, glutamate => heme (module M00121, partly present)
1. L-Glutamate => L-Glutamyl-tRNA(Glu). tRNA(Glu) + L-Glutamate + ATP <=> L-Glutamyl-tRNA(Glu) + Diphosphate + AMP (R05578, EC 6.1.1.17). Catalysed by glutamyl-tRNA synthetase: H9L09_16440.
2. L-Glutamyl-tRNA(Glu) => (S)-4-Amino-5-oxopentanoate. Reaction R04109 (H9L09_11465), as in step 1 of module M00926.
3. (S)-4-Amino-5-oxopentanoate => 5-Aminolevulinate. Reaction R02272 (hemL, H9L09_12315), as in step 2 of module M00926.
4. 5-Aminolevulinate => Porphobilinogen. Reaction R00036 (hemB), as in step 3 of module M00926.
5. Porphobilinogen => Hydroxymethylbilane. Reaction R00084 (hemC), as in step 4 of module M00926.
6. Hydroxymethylbilane => Uroporphyrinogen III. Reaction R03165 (H9L09_11475), as in step 5 of module M00926.
7. Uroporphyrinogen III => Coproporphyrinogen III. Reaction R03197 (hemE), as in step 6 of module M00926.
8. Coproporphyrinogen III => Protoporphyrinogen IX. Reaction R03220 or R06895. No gene is listed for this step.
9. Protoporphyrinogen IX => Protoporphyrin. Protoporphyrinogen IX + 3 Oxygen <=> Protoporphyrin + 3 Hydrogen peroxide (R03222, EC 1.3.3.4). Catalysed by protoporphyrinogen/coproporphyrinogen III oxidase: hemG. Alternatively: Protoporphyrinogen IX + 3 Quinone <=> Protoporphyrin + 3 Hydroquinone (R09489, EC 1.3.5.3). Catalysed by menaquinone-dependent protoporphyrinogen oxidase: H9L09_13700, H9L09_14905.
10. Protoporphyrin => Heme. Protoporphyrin + Fe2+ <=> Heme + 2 H+ (R00310, EC 4.98.1.1). Catalysed by protoporphyrin/coproporphyrin ferrochelatase: H9L09_00245.

Further reactions
* Cob(I)yrinate a,c diamide => Adenosyl cobyrinate a,c diamide. Cob(I)yrinate a,c diamide + ATP <=> Adenosyl cobyrinate a,c diamide + Triphosphate (R05220, EC 2.5.1.17). Catalysed by cob(I)alamin adenosyltransferase: H9L09_15830; cob(I)alamin adenosyltransferase: cobO.
* Uroporphyrinogen I => Coproporphyrinogen I. Uroporphyrinogen I <=> Coproporphyrinogen I + 4 CO2 (R04972, EC 4.1.1.37). Catalysed by uroporphyrinogen decarboxylase: hemE.
* Protoporphyrin => Magnesium protoporphyrin. ATP + Protoporphyrin + Magnesium cation + H2O <=> ADP + Orthophosphate + Magnesium protoporphyrin + 2 H+ (R03877, EC 6.6.1.1). Catalysed by magnesium chelatase subunit I: H9L09_11965.
* Biliverdin => Bilirubin. Bilirubin + Oxidised coenzyme F420-(gamma-Glu)n <=> Biliverdin + Reduced coenzyme F420-(gamma-Glu)n (R12481, EC 1.3.98.-). Catalysed by F420H(2)-dependent biliverdin reductase: H9L09_11930.
* Heme => Heme O. Heme + H2O + trans,trans-Farnesyl diphosphate <=> Heme O + Diphosphate (R07411, EC 2.5.1.141). Catalysed by heme o synthase: H9L09_21160.
* Heme O => Heme A. Heme O + H2O + 2 Acceptor <=> Heme A + 2 Reduced acceptor (R07412, EC 1.17.99.9). Catalysed by heme a synthase: H9L09_21150.
* Adenosyl cobinamide => Adenosyl cobyrinate hexaamide. Adenosyl cobyrinate hexaamide + (R)-1-Aminopropan-2-ol <=> Adenosyl cobinamide + H2O (R05226, EC 3.5.1.90). Catalysed by adenosylcobinamide hydrolase: H9L09_19745.
* Cob(I)alamin => Cobamide coenzyme. ATP + Cob(I)alamin <=> Triphosphate + Cobamide coenzyme (R01492, EC 2.5.1.17). Catalysed by cob(I)alamin adenosyltransferase: H9L09_15830; cob(I)alamin adenosyltransferase: cobO.
* L-Threonine O-3-phosphate => D-1-Aminopropan-2-ol O-phosphate. L-Threonine O-3-phosphate <=> D-1-Aminopropan-2-ol O-phosphate + CO2 (R06530, EC 4.1.1.81). Catalysed by threonine-phosphate decarboxylase: H9L09_19775.
* Cobinamide => Adenosyl cobinamide. ATP + Cobinamide <=> Triphosphate + Adenosyl cobinamide (R07268, EC 2.5.1.17). Catalysed by cob(I)alamin adenosyltransferase: H9L09_15830; cob(I)alamin adenosyltransferase: cobO.

Modules complete in this genome
* Cobalamin biosynthesis, cobyrinate a,c-diamide => cobalamin (M00122)
* Siroheme biosynthesis, glutamyl-tRNA => siroheme (M00846)
* Heme biosynthesis, bacteria, glutamyl-tRNA => coproporphyrin III => heme (M00926)
